Organism: Croceicoccus marinus. Proteins placed by automatic annotation (unreviewed entries).

Sub-pathway: menaquinol from 1,4-dihydroxy-2-naphthoate
Step 2 of 2: demethylmenaquinone methyltransferase (EC 2.1.1.163); 2-methoxy-6-polyprenyl-1,4-benzoquinol methylase (EC 2.1.1.201). Genes: ubiE (A9D14_14250, A0A1Z1FED0)
  a 2-demethylmenaquinol + S-adenosyl-L-methionine = a menaquinol + S-adenosyl-L-homocysteine + H(+) [RHEA:42640]
  a 2-methoxy-6-(all-trans-polyprenyl)benzene-1,4-diol + S-adenosyl-L-methionine = a 5-methoxy-2-methyl-3-(all-trans-polyprenyl)benzene-1,4-diol + S-adenosyl-L-homocysteine + H(+) [RHEA:28286]

Pathway: menaquinone biosynthesis (quinol/quinone metabolism) in Croceicoccus marinus.
